7,8-dihydroneopterin triphosphate biosynthesis in Allosphingosinicella flava

Class: Cofactor biosynthesis. Proteins placed by automatic annotation (unreviewed entries).

Sub-pathway: 7,8-dihydroneopterin triphosphate from GTP
Step 1 of 1: GTP cyclohydrolase I (EC 3.5.4.16). Genes: folE (IC614_05035, A0A7T2GL94)
  GTP + H2O = 7,8-dihydroneopterin 3'-triphosphate + formate + H(+) [RHEA:17473]
